# Polyamine metabolism > cadaverine biosynthesis

Organism: Malus domestica
Source: MapMan bin assignment (PLAZA 5.0)

Polyamine metabolism > cadaverine biosynthesis > lysine decarboxylase (1):
- MD16G1239400

Identifier: 8.3
Parent bin: Polyamine metabolism
Child terms with annotated genes: Polyamine metabolism > cadaverine biosynthesis > lysine decarboxylase (1)
